# Protein modification > phosphorylation > TKL protein kinase superfamily > URK kinase families > protein kinase (URK-3)

Organism: Erigeron canadensis
Source: MapMan bin assignment (PLAZA 5.0)

Genes assigned to this bin (1):
- ECA234G2964

Identifier: 18.4.1.29.3
Parent bin: Protein modification > phosphorylation > TKL protein kinase superfamily > URK kinase families
